Glycosphingolipid biosynthesis-lacto and neolacto series in Mus pahari
Subsystem of 10093 (GEMsforTrophicLevels), a genome-scale metabolic model of Mus pahari. It holds 45 reactions and 23 genes.

- LacCer pool + UDP-N-acetylglucosamine => H+ + lc3Cer + UDP in the cytosol. Lactosylceramide 1, 3-N-Acetyl-Beta-D-Glucosaminyltransferase (EC 2.4.1.206), encoded by B3gnt5.
- lc3Cer + UDP-galactose => H+ + lc4Cer + UDP in the cytosol. Glucosaminylgalactosylglucosylceramide Beta-Galactosyltransferase (EC 2.4.1.86), encoded by B3galt5 or B3galt1 or B3galt2.
- CMP-N-acetylneuraminate + lc4Cer => 3-isoLM1 + CMP in the cytosol. HMR_0861 (EC 2.4.99.6), encoded by St3gal4 or St3gal3.
- GDP-L-fucose + lc4Cer => GDP + H+ + IV2Fuc-Lc4Cer in the cytosol. Galactoside 2-Alpha-L-Fucosyltransferase (EC 2.4.1.69), encoded by Fut1 or Fut2.
- IV2Fuc-Lc4Cer + UDP-N-acetyl-D-galactosamine => H+ + type I A glycolipid + UDP in the cytosol. HMR 0867 (EC 2.4.1.40), encoded by Abo.
- IV2Fuc-Lc4Cer + UDP-galactose => H+ + type I B glycolipid + UDP in the cytosol. Fucosylgalactoside 3-Alpha-Galactosyltransferase (EC 2.4.1.37), encoded by Abo.
- lc4Cer + UDP-galactose => G00038 + H+ + UDP in the cytosol. HMR_0865 (EC 2.4.1.87), encoded by Gbgt1.
- G00038 + GDP-L-fucose => GDP + H+ + type I B glycolipid in the cytosol. HMR_0866 (EC 2.4.1.69), encoded by Fut1 or Fut2.
- lc3Cer + UDP-galactose => H+ + paragloboside + UDP in the cytosol. HMR 0875 (EC 2.4.1.-), encoded by B4galt4 or B4galt1 or B4galt3 or B4galt2.
- CMP-N-acetylneuraminate + paragloboside => CMP + H+ + sialyl-3-paragloboside in the cytosol. Neolactotetraosylceramide Alpha-2, 3-Sialyltransferase (EC 2.4.99.10), encoded by St3gal6.
- CMP-N-acetylneuraminate + sialyl-3-paragloboside => 3,8-LD1 + CMP + H+ in the cytosol. Alpha-N-Acetylneuraminate Alpha-2, 8-Sialyltransferase (EC 2.4.99.8), encoded by St8sia1.
- GDP-L-fucose + sialyl-3-paragloboside => GDP + H+ + IV3NeuAc,III3Fuc-nLc4Cer in the cytosol. 4-Galactosyl-N-Acetylglucosaminide 3-Alpha-L-Fucosyltransferase (EC 2.4.1.152, 2.4.1.-), encoded by Fut4 or Fut9 or Fut7.
- paragloboside + UDP-galactose => H+ + nLc5Cer(G00051) + UDP in the cytosol. HMR_0879 (EC 2.4.1.87), encoded by Gbgt1.
- GDP-L-fucose + nLc5Cer(G00051) => GDP + H+ + type II B antigen in the cytosol. HMR_0880 (EC 2.4.1.69), encoded by Fut1 or Fut2.
- GDP-L-fucose + paragloboside => GDP + H+ + IV2Fuc-nLc4Cer in the cytosol. HMR_0883 (EC 2.4.1.69), encoded by Fut1 or Fut2.
- IV2Fuc-nLc4Cer + UDP-galactose => H+ + type II B antigen + UDP in the cytosol. HMR_0881 (EC 2.4.1.37), encoded by Abo.
- GDP-L-fucose + IV2Fuc-nLc4Cer => GDP + H+ + III3,IV2Fuc-nLc4Cer in the cytosol. HMR_0882 (EC 2.4.1.152, 2.4.1.-), encoded by Fut4 or Fut9 or Fut7.
- IV2Fuc-nLc4Cer + UDP-N-acetyl-D-galactosamine => H+ + type II A antigen + UDP in the cytosol. HMR_0884 (EC 2.4.1.40), encoded by Abo.
- type II A antigen + UDP-galactose => G00057 + H+ + UDP in the cytosol. HMR_0885 (EC 2.4.1.-), no gene assigned.
- G00057 + GDP-L-fucose => GDP + H+ + type III H glycolipid in the cytosol. HMR_0886 (EC 2.4.1.69), encoded by Fut1 or Fut2.
- type III H glycolipid + UDP-N-acetyl-D-galactosamine => H+ + type III A glycolipid + UDP in the cytosol. HMR_0887 (EC 2.4.1.40), encoded by Abo.
- GDP-L-fucose + paragloboside => GDP + H+ + III3Fuc-nLc4Cer in the cytosol. HMR_0888 (EC 2.4.1.152, 2.4.1.65, 2.4.1.-), encoded by Fut4 or Fut9.
- paragloboside + UDP-N-acetylglucosamine => H+ + nLc5Cer + UDP in the cytosol. N-Acetyllactosaminide Beta-1, 3-N-Acetylglucosaminyltransferase (EC 2.4.1.149, 2.4.1.-), encoded by B4gat1 or B3gnt2 or B3gnt3 or B3gnt4.
- nLc5Cer + UDP-galactose => H+ + nLc6Cer + UDP in the cytosol. HMR 0890 (EC 2.4.1.-), encoded by B4galt4 or B4galt1 or B4galt3 or B4galt2.
- nLc6Cer + UDP-N-acetylglucosamine => H+ + nLc7Cer + UDP in the cytosol. HMR_0891 (EC 2.4.1.149, 2.4.1.-), encoded by B4gat1 or B3gnt2 or B3gnt3 or B3gnt4.
- nLc7Cer + UDP-galactose => H+ + nLc8Cer + UDP in the cytosol. HMR_0892 (EC 2.4.1.-), encoded by B3gnt3.
- GDP-L-fucose + nLc8Cer => G00084 + GDP + H+ in the cytosol. HMR_0893 (EC 2.4.1.152, 2.4.1.65, 2.4.1.-), encoded by Fut4 or Fut9.
- G00084 + GDP-L-fucose => G00085 + GDP + H+ in the cytosol. HMR_0894 (EC 2.4.1.152, 2.4.1.65, 2.4.1.-), encoded by Fut4 or Fut9.
- G00085 + GDP-L-fucose => G00086 + GDP + H+ in the cytosol. HMR_0895 (EC 2.4.1.152, 2.4.1.65, 2.4.1.-), encoded by Fut4 or Fut9.
- GDP-L-fucose + nLc6Cer => GDP + H+ + V3Fuc-nLc6Cer in the cytosol. HMR_0896 (EC 2.4.1.152, 2.4.1.65, 2.4.1.-), encoded by Fut4 or Fut9.
- GDP-L-fucose + V3Fuc-nLc6Cer => GDP + H+ + V3Fuc,III3Fuc-nLc6Cer in the cytosol. HMR_0897 (EC 2.4.1.152, 2.4.1.65, 2.4.1.-), encoded by Fut4 or Fut9.
- GDP-L-fucose + nLc6Cer => GDP + H+ + VI2Fuc-nLc6 in the cytosol. HMR_0898 (EC 2.4.1.69), encoded by Fut1 or Fut2.
- GDP-L-fucose + VI2Fuc-nLc6 => G00081 + GDP + H+ in the cytosol. HMR_0899 (EC 2.4.1.152, 2.4.1.65, 2.4.1.-), encoded by Fut4 or Fut9.
- G00081 + GDP-L-fucose => G00082 + GDP + H+ in the cytosol. HMR_0900 (EC 2.4.1.152, 2.4.1.65, 2.4.1.-), encoded by Fut4 or Fut9.
- UDP-galactose + VI2Fuc-nLc6 => G00083 + H+ + UDP in the cytosol. HMR_0901 (EC 2.4.1.37), encoded by Abo.
- UDP-N-acetyl-D-galactosamine + VI2Fuc-nLc6 => G00072 + H+ + UDP in the cytosol. HMR_0902 (EC 2.4.1.40), encoded by Abo.
- G00072 + UDP-galactose => G00073 + H+ + UDP in the cytosol. HMR_0903 (EC 2.4.1.-), no gene assigned.
- G00073 + GDP-L-fucose => G00074 + GDP + H+ in the cytosol. HMR_0904 (EC 2.4.1.69), encoded by Fut1 or Fut2.
- G00074 + UDP-N-acetyl-D-galactosamine => H+ + type IIIAb + UDP in the cytosol. HMR_0905 (EC 2.4.1.40), encoded by Abo.
- CMP-N-acetylneuraminate + nLc6Cer => CMP + H+ + VI3NeuAc-nLc6Cer in the cytosol. HMR 0910 (EC 2.4.99.10), encoded by St3gal6.
- GDP-L-fucose + nLc6Cer => GDP + H+ + III3Fuc-nLc6Cer in the cytosol. 4-Galactosyl-N-Acetylglucosaminide 3-Alpha-L-Fucosyltransferase (EC 2.4.1.152, 2.4.1.65, 2.4.1.-), encoded by Fut4 or Fut9.
- G00077 + UDP-galactose => H+ + iso-nLc8Cer + UDP in the cytosol. HMR 0907 (EC 2.4.1.-), no gene assigned.
- GDP-L-fucose + iso-nLc8Cer => GDP + H+ + monofucosyllactoisooctaosylceramide in the cytosol. Galactoside 2-Alpha-L-Fucosyltransferase (EC 2.4.1.69), encoded by Fut1 or Fut2.
- GDP-L-fucose + monofucosyllactoisooctaosylceramide => G00079 + GDP + H+ in the cytosol. Galactoside 2-Alpha-L-Fucosyltransferase (EC 2.4.1.69), encoded by Fut1 or Fut2.
- sphingosine + UDP-galactose <=> H+ + psychosine + UDP in the cytosol. UDP-Alpha-D-Galactose:Sphingosine 1-Beta-Galactosyltransferase (EC 2.4.1.23), no gene assigned.

Genes: B3gnt5, B3galt5, B3galt1, B3galt2, St3gal4, St3gal3, Fut1, Fut2, Gbgt1, Abo, B4galt4, B4galt1, B4galt3, B4galt2, St3gal6, St8sia1, Fut4, Fut9, Fut7, B4gat1, B3gnt2, B3gnt3, B3gnt4